A KEGG organism pathway
Organism: Dipodomys ordii (Ord's kangaroo rat) (Eukaryotes > Animals > Mammals > Rodents)
The steps and any description are KEGG's general ones. This genome's genes are matched to them by orthology.

## Interactions and regulation (reference wiring, genes placed by orthology)
- L-Glutamate activates Grm1 and Gria1/Gria2/Gria3.
- Grm1 activates Gnaq.
- Gnaq activates Plcb2 group (Plcb2, Plcb1, Plcb4, Plcb3).
- Plcb2 group activates Diacylglycerol and D-myo-Inositol 1,4,5-trisphosphate.
- D-myo-Inositol 1,4,5-trisphosphate activates Itpr1/Itpr2/Itpr3.
- Diacylglycerol activates Prkca/Prkcb/Prkcg.
- Prkca/Prkcb/Prkcg has lost its interaction with Trpc3.
- Calcium cation activates Ryr1.
- Atxn2l/Atxn2/Atxn3 activates Itpr1/Itpr2/Itpr3.
- Pdyn activates Grin1 group (Grin1, Grin2a, Grin2b, Grin2c, Grin3a, Grin3b).
- Oma1 activates Opa1.
- Prkca/Prkcb/Prkcg inhibits Trpc3.
- Sptbn2 inhibits Grm1.
- Atxn3 indirectly inhibits the complex of Psma6 group (Psma6, Psma2, Psma4, Psma8, Psma7, Psma5, Psma1, Psma3, Psmb6, Psmb7, Psmb3, Psmb5, Psmb1, Psmb4, 105999121 [PSMB2]) + Psmc2 group (Psmc2, Psmc1, Psmc4, Psmc6, Psmc3, Psmc5, Psmd2, Psmd1, Psmd3, Psmd9, Psmd12, Psmd11, Psmd6, Psmd7, Psmd13, Psmd4, Psmd14, Psmd8, Adrm1).
- The complex of Ern1 + Traf2 activates Map3k5.
- Map3k5 activates Mapk10/Mapk9/Mapk8.
- Atxn1l/Atxn1 inhibits Kat5.
- The complex of Kat5 + Rora has lost its interaction with Itpr1, Atp2a1/Atp2a3/Atp2a2, Trpc3, Slc1a6 and Grm1.
- Ambra1 activates Becn2/Becn1 by phosphorylation.
- Atxn3 has lost its interaction with Becn2/Becn1.
- Pum2/Pum1 has lost its interaction with Atxn1l/Atxn1.
- Mtor inhibits Ulk1/Ulk2 by phosphorylation.
- Pik3c3 activates 1-Phosphatidyl-1D-myo-inositol 3-phosphate.
- 1-Phosphatidyl-1D-myo-inositol 3-phosphate activates Wipi2/Wipi1.
- Atg2b/Atg2a binds Wipi2/Wipi1.
- Tbpl2/Tbpl1/Tbp has lost its interaction with Xbp1 and Myod1.
- Tbpl2/Tbpl1/Tbp inhibits Rbpj/Rbpjl, Sp1, Gtf2b and Nfya.
- Reln activates Vldlr.
- Vldlr binds Dab1.
- Dab1 activates Pik3cd group (Pik3cd, Pik3cb, Pik3ca, Pik3r1, Pik3r3, 106000559 [PIK3CA_B_D]).
- Pik3cd group activates Akt1/Akt3/Akt2.

## Genes
- Pik3c3 (105984564): phosphatidylinositol 3-kinase catalytic subunit type 3 [K00914; EC 2.7.1.137]
- Pik3cd (105999080): phosphatidylinositol 4,5-bisphosphate 3-kinase catalytic subunit delta isoform isoform X1 [K00922; EC 2.7.1.153]
- Pik3cb (105999614): phosphatidylinositol 4,5-bisphosphate 3-kinase catalytic subunit beta isoform [K00922; EC 2.7.1.153]
- 106000559: phosphatidylinositol 4,5-bisphosphate 3-kinase catalytic subunit delta isoform-like isoform X1 [K00922; EC 2.7.1.153]
- Pik3ca (106001473): phosphatidylinositol 4,5-bisphosphate 3-kinase catalytic subunit alpha isoform isoform X1 [K00922; EC 2.7.1.153]
- Pik3r1 (105985370): phosphatidylinositol 3-kinase regulatory subunit alpha isoform X1 [K02649]
- Pik3r3 (105986178): phosphatidylinositol 3-kinase regulatory subunit gamma [K02649]
- Prkca (106003156): protein kinase C alpha type [K02677; EC 2.7.11.13]
- Psma1 (105999174): proteasome subunit alpha type-1 [K02725; EC 3.4.25.1]
- Psma2 (105998337): proteasome subunit alpha type-2 [K02726; EC 3.4.25.1]
- Psma3 (105986156): proteasome subunit alpha type-3 [K02727; EC 3.4.25.1]
- Psma4 (105982526): proteasome subunit alpha type-4 [K02728; EC 3.4.25.1]
- Psma5 (105997487): proteasome subunit alpha type-5 [K02729; EC 3.4.25.1]
- Psma6 (105982669): proteasome subunit alpha type-6 [K02730; EC 3.4.25.1]
- Psma8 (105984614): proteasome subunit alpha type-7-like isoform X1 [K02731; EC 3.4.25.1]
- Psma7 (105996353): proteasome subunit alpha type-7 [K02731; EC 3.4.25.1]
- Psmb1 (106001573): proteasome subunit beta type-1 [K02732; EC 3.4.25.1]
- 105999121: uncharacterized protein LOC105999121 [K02734; EC 3.4.25.1]
- Psmb3 (106000704): proteasome subunit beta type-3 [K02735; EC 3.4.25.1]
- Psmb4 (105984993): proteasome subunit beta type-4 [K02736; EC 3.4.25.1]
- Psmb5 (105992552): proteasome subunit beta type-5 [K02737; EC 3.4.25.1]
- Psmb6 (105983548): proteasome subunit beta type-6 isoform X1 [K02738; EC 3.4.25.1]
- Psmb7 (105989385): proteasome subunit beta type-7 [K02739; EC 3.4.25.1]
- Psmd2 (105998367): 26S proteasome regulatory subunit N1 [K03028]
- Psmd4 (105984963): 26S proteasome regulatory subunit N10 [K03029]
- Psmd14 (105996348): 26S proteasome non-ATPase regulatory subunit 14 [K03030]
- Psmd8 (105993169): 26S proteasome regulatory subunit N12 [K03031]
- Psmd1 (105989142): 26S proteasome regulatory subunit N2 [K03032]
- Psmd3 (106003198): 26S proteasome regulatory subunit N3 [K03033]
- Psmd12 (106003213): 26S proteasome regulatory subunit N5 [K03035]
- Psmd11 (105985831): 26S proteasome regulatory subunit N6 [K03036]
- Psmd6 (105981377): 26S proteasome regulatory subunit N7 [K03037]
- Psmd7 (105983144): 26S proteasome regulatory subunit N8 [K03038]
- Psmd13 (105998566): 26S proteasome regulatory subunit N9 [K03039]
- Psmc2 (106000072): 26S proteasome regulatory subunit T1 [K03061]
- Psmc1 (105985049): 26S proteasome regulatory subunit T2 [K03062]
- Psmc4 (106000885): 26S proteasome regulatory subunit T3 [K03063]
- Psmc6 (105982661): 26S proteasome regulatory subunit T4 [K03064]
- Psmc3 (105996074): 26S proteasome regulatory subunit T5 [K03065]
- Psmc5 (105998528): 26S proteasome regulatory subunit T6 [K03066]
- Tbpl2 (105982560): TATA box-binding protein-like protein 2 [K03120]
- Tbpl1 (105993586): TATA box-binding protein-like protein 1 isoform X1 [K03120]
- Tbp (106001572): TATA-box-binding protein [K03120]
- Gtf2b (105991950): transcription initiation factor TFIIB [K03124]
- Traf2 (105995582): TNF receptor-associated factor 2 [K03173; EC 2.3.2.27]
- Cacna1a (105999228): voltage-dependent P/Q-type calcium channel subunit alpha-1A [K04344]
- Map3k5 (105993516): mitogen-activated protein kinase kinase kinase 5 [K04426; EC 2.7.11.25]
- Mapk10 (105988509): mitogen-activated protein kinase 10 isoform X1 [K04440; EC 2.7.11.24]
- Mapk9 (105996777): mitogen-activated protein kinase 9 isoform X1 [K04440; EC 2.7.11.24]
- Mapk8 (105998906): mitogen-activated protein kinase 8 isoform X1 [K04440; EC 2.7.11.24]
- Akt1 (105983045): RAC-alpha serine/threonine-protein kinase [K04456; EC 2.7.11.1]
- Akt3 (105986533): RAC-gamma serine/threonine-protein kinase isoform X1 [K04456; EC 2.7.11.1]
- Akt2 (105998099): RAC-beta serine/threonine-protein kinase [K04456; EC 2.7.11.1]
- Grm1 (105993642): LOW QUALITY PROTEIN: metabotropic glutamate receptor 1 [K04603]
- Gnaq (105987253): guanine nucleotide-binding protein G(q) subunit alpha [K04634]
- Sp1 (105997935): transcription factor Sp1 [K04684]
- Kcnc3 (105994160): potassium voltage-gated channel Shaw-related subfamily C member 3 [K04889]
- Kcnd3 (105991913): potassium voltage-gated channel Shal-related subfamily D member 3 [K04893]
- Itpr1 (105981338): inositol 1,4,5-trisphosphate receptor type 1 isoform X1 [K04958]
- Itpr2 (106001099): inositol 1,4,5-trisphosphate receptor type 2 isoform X1 [K04959]
- Itpr3 (105999871): inositol 1,4,5-trisphosphate receptor type 3 isoform X1 [K04960]
- Ryr1 (105993062): ryanodine receptor 1 [K04961]
- Trpc3 (105989871): transient receptor potential cation channel subfamily C member 3 [K04966]
- Gria1 (105999783): glutamate receptor 1 [K05197]
- Gria2 (105995906): glutamate receptor 2 [K05198]
- Gria3 (105986951): glutamate receptor 3 [K05199]
- Grin1 (105995571): glutamate receptor ionotropic, NMDA 1 [K05208]
- Grin2a (105982031): glutamate receptor ionotropic, NMDA 2A [K05209]
- Grin2b (105992259): glutamate receptor ionotropic, NMDA 2B [K05210]
- Grin2c (106001451): glutamate receptor ionotropic, NMDA 2C [K05211]
- Grin3a (105990786): glutamate receptor ionotropic, NMDA 3A [K05213]
- Grin3b (105990321): glutamate receptor ionotropic, NMDA 3B [K05214]
- Slc1a6 (105994728): solute carrier family 1 (high affinity glutamate/aspartate transporter), member 6 [K05617]
- Atp2a1 (105981966): sarcoplasmic/endoplasmic reticulum calcium ATPase 1 isoform X1 [K05853; EC 7.2.2.10]
- Atp2a3 (105983463): sarcoplasmic/endoplasmic reticulum calcium ATPase 3 isoform X1 [K05853; EC 7.2.2.10]
- Atp2a2 (105990638): sarcoplasmic/endoplasmic reticulum calcium ATPase 2 [K05853; EC 7.2.2.10]
- Plcb2 (105981148): 1-phosphatidylinositol 4,5-bisphosphate phosphodiesterase beta-2 [K05858; EC 3.1.4.11]
- Plcb1 (105981715): 1-phosphatidylinositol 4,5-bisphosphate phosphodiesterase beta-1 isoform X1 [K05858; EC 3.1.4.11]
- Plcb4 (105981749): 1-phosphatidylinositol 4,5-bisphosphate phosphodiesterase beta-4 [K05858; EC 3.1.4.11]
- Plcb3 (105989246): 1-phosphatidylinositol 4,5-bisphosphate phosphodiesterase beta-3 [K05858; EC 3.1.4.11]
- Vdac1 (105996772): voltage-dependent anion-selective channel protein 1 [K05862]
- Slc25a5 (105988303): ADP/ATP translocase 2 [K05863]
- Slc25a4 (105992756): ADP/ATP translocase 1 [K05863]
- Slc25a31 (105999757): ADP/ATP translocase 4 [K05863]
- Rbpj (105980284): recombining binding protein suppressor of hairless isoform X1 [K06053]
- Rbpjl (105981527): recombining binding protein suppressor of hairless-like protein [K06053]
- Reln (105999651): reelin [K06249; EC 3.4.21.-]
- Adrm1 (105996344): 26S proteasome regulatory subunit N13 [K06691]
- Psmd9 (105990655): 26S proteasome regulatory subunit N4 [K06693]
- Mtor (105997410): serine/threonine-protein kinase mTOR [K07203; EC 2.7.11.1]
- Nfya (105987837): nuclear transcription factor Y subunit alpha isoform X1 [K08064]
- Ulk2 (105985827): serine/threonine-protein kinase ULK2 isoform X1 [K08269; EC 2.7.11.1]
- Atg13 (105996057): autophagy-related protein 13 isoform X1 [K08331]
- Pik3r4 (105994603): phosphoinositide 3-kinase regulatory subunit 4 [K08333; EC 2.7.11.1]
- Becn2 (105989606): beclin-2 [K08334]
- Becn1 (106003142): beclin-1 [K08334]
- Rora (105981163): nuclear receptor ROR-alpha [K08532]
- 105991774: cytochrome c, somatic [K08738]
- 105994518: cytochrome c, testis-specific [K08738]
- Ern1 (106003186): serine/threonine-protein kinase/endoribonuclease IRE1 [K08852; EC 2.7.11.1, 3.1.26.-]
- Afg3l2 (105993784): AFG3 family protein [K08956; EC 3.4.24.-]
- 106000398: AFG3 family protein [K08956; EC 3.4.24.-]
- Xbp1 (105984314): LOW QUALITY PROTEIN: X-box-binding protein 1 [K09027]
- Myod1 (105999183): myoblast determination protein 1 [K09064]
- Ppif (105992650): peptidyl-prolyl cis-trans isomerase F, mitochondrial [K09565; EC 5.2.1.8]
- Kat5 (105989199): histone acetyltransferase KAT5 isoform X1 [K11304; EC 2.3.1.48]
- Atxn3 (105985634): ataxin-3 isoform X1 [K11863; EC 3.4.22.-]
- Nop56 (105981646): nucleolar protein 56 [K14564]
- Vdac2 (105992684): voltage-dependent anion-selective channel protein 2 [K15040]
- Vdac3 (105993234): voltage-dependent anion-selective channel protein 3 [K15041]
- Pdyn (105981627): proenkephalin B (prodynorphin) [K15840]
- Opa1 (105987975): LOW QUALITY PROTEIN: dynamin-like 120 kDa protein, mitochondrial [K17079; EC 3.6.5.5]
- Rb1cc1 (105980495): RB1-inducible coiled-coil protein 1 isoform X1 [K17589]
- Twnk (105986714): twinkle protein, mitochondrial [K17680; EC 5.6.2.3]
- Atg14 (105982662): beclin 1-associated autophagy-related key regulator [K17889]
- Atg2b (105985828): autophagy-related protein 2 homolog B [K17906]
- Atg2a (105989250): autophagy-related protein 2 homolog A isoform X1 [K17906]
- Wipi2 (105990976): WD repeat domain phosphoinositide-interacting protein 2 isoform X1 [K17908]
- Wipi1 (106003116): WD repeat domain phosphoinositide-interacting protein 1 isoform X1 [K17908]
- Pum2 (105983602): pumilio RNA-binding family [K17943]
- Pum1 (105999361): pumilio RNA-binding family [K17943]
- Ambra1 (105996026): activating molecule in BECN1-regulated autophagy protein 1 [K17985]
- Bean1 (105983078): protein BEAN1 [K19324]
- Prkcb (105981822): protein kinase C beta type [K19662; EC 2.7.11.13]
- Prkcg (105994311): protein kinase C gamma type isoform X1 [K19663; EC 2.7.11.13]
- Atg101 (105987477): autophagy-related protein 101 [K19730]
- Vldlr (105987261): very low-density lipoprotein receptor [K20053]
- Dab1 (105989972): disabled homolog 1 [K20054]
- Cic (105998083): protein capicua homolog isoform X1 [K20225]
- Mcu (105992633): calcium uniporter protein, mitochondrial [K20858]
- Nrbf2 (105986359): nuclear receptor-binding factor 2 [K21246]
- Ulk1 (105990593): serine/threonine-protein kinase ULK1 [K21357; EC 2.7.11.1]
- Oma1 (105990030): metalloendopeptidase OMA1, mitochondrial [K23010; EC 3.4.24.-]
- Atxn1l (105983136): ataxin-1 [K23616]
- Atxn1 (105996392): ataxin-1 [K23616]
- Atxn2l (105982155): ataxin-2-like protein isoform X1 [K23625]
- Atxn2 (105990648): ataxin-2 [K23625]
- Fgf14 (105990545): fibroblast growth factor 14 [K23920]
- Sptbn2 (105989229): spectrin beta chain, non-erythrocytic 2 isoform X1 [K23932]

Name of this pathway: Spinocerebellar ataxia - Dipodomys ordii (Ord's kangaroo rat)
KEGG pathway dord05017
Class: Human Diseases > Neurodegenerative disease
